Alpha-ribazole biosynthesis in Wohlfahrtiimonas chitiniclastica SH04

Class: Nucleoside biosynthesis. Proteins placed by automatic annotation (unreviewed entries).

Sub-pathway: alpha-ribazole from 5,6-dimethylbenzimidazole
Step 1 of 2: nicotinate-nucleotide--dimethylbenzimidazole phosphoribosyltransferase (EC 2.4.2.21). Genes: F387_00971 (L8Y224)
  5,6-dimethylbenzimidazole + nicotinate beta-D-ribonucleotide = alpha-ribazole 5'-phosphate + nicotinate + H(+) [RHEA:11196]
